Organism: Mus musculus (translated from human by orthology)
Evidence: text mining, prediction, high-throughput screens or automatic expansion of pathway diagrams; not curated as such by hand

Text-mined or predicted regulation:
1. Transcription factors without a cited paper, each regulates transcription of [this gene product]: Atf3, Max, Nfe2, Usf1, Usf2 [ENCODE-proximal]; Cebpa, Egr1, Ets1, Fos, Gata2, Mitf, Stat1 [PAZAR, DoRothEA confidence D]; Hes1 [ReMap, DoRothEA confidence D]

Target: Fam118b
Identifier: Q8C569
Protein name: SIR2 antiphage-like protein 1